Butanoate metabolism in Vulcanisaeta distributa (strain DSM 14429 / JCM 11212 / NBRC 100878 / IC-017)
Subsystem of Path2Models BMID000000141515, a genome-scale metabolic model of Vulcanisaeta distributa (strain DSM 14429 / JCM 11212 / NBRC 100878 / IC-017). It holds 21 reactions and 56 genes.
The model assigns no subsystems; reactions are grouped by the KEGG pathway of their KEGG reaction, so a group may be only a fragment of its pathway. Arrows are two-way because the pipeline did not curate directions.

1. Butanoyl-CoA:oxygen 2-oxidoreductase (MNXR54960_i), EC 1.3.3.6, 1.3.8.1, 1.3.8.7, 1.3.99.-, 1.3.99.2, 1.3.99.3
   H(+) + crotonoyl-CoA(4-) + FADH2 <-> H(+) + butanoyl-CoA + FAD  (intracellular)
   Genes: VDIS_RS07305

2. Butanoyl-CoA:(acceptor) 2,3-oxidoreductase (MNXR410_i), EC 1.3.1.44, 1.3.8.1, 1.3.99.2
   H(+) + NADH(2-) + crotonoyl-CoA(4-) <-> butanoyl-CoA + NAD(+)  (intracellular)
   Genes: VDIS_RS07305

3. Butanoyl-CoA:acetate CoA-transferase (MNXR980_i), EC 2.8.3.8
   acetyl-CoA(4-) + butyrate <-> butanoyl-CoA + acetate  (intracellular)

4. (E)-Glutaconate CoA-transferase (MNXR59581_i), EC 2.8.3.12
   H(+) + 2-hydroxyglutarate(2-) + acetyl-CoA(4-) <-> acetate + 2-Hydroxyglutaryl-CoA  (intracellular)
   Genes: VDIS_RS08805 or VDIS_RS08810

5. (S)-3-Hydroxybutanoyl-CoA:NAD+ oxidoreductase (MNXR2899_i), EC 1.1.1.157, 1.1.1.211, 1.1.1.35
   H(+) + NADH(2-) + acetoacetyl-CoA(4-) <-> (S)-3-hydroxybutanoyl-CoA(4-) + NAD(+)  (intracellular)
   Genes: VDIS_RS01260 or VDIS_RS09470 or VDIS_RS06275

6. (S)-3-Hydroxybutanoyl-CoA:NADP+ oxidoreductase (MNXR5688_i), EC 1.1.1.157, 1.1.1.35
   H(+) + acetoacetyl-CoA(4-) + NADPH <-> (S)-3-hydroxybutanoyl-CoA(4-) + NADP(+)  (intracellular)
   Genes: VDIS_RS06275 or VDIS_RS01260 or VDIS_RS09470

7. (S)-3-Hydroxybutanoyl-CoA hydro-lyase (MNXR1863_i), EC 4.2.1.-, 4.2.1.116, 4.2.1.17, 4.2.1.55
   H2O + crotonoyl-CoA(4-) <-> (S)-3-hydroxybutanoyl-CoA(4-)  (intracellular)
   Genes: VDIS_RS01260 or VDIS_RS09470 or MetaCyc_GHT7_260_MONOMER or MetaCyc_GHT7_764_MONOMER or MetaCyc_GHT7_1251_MONOMER or MetaCyc_GHT7_1620_MONOMER or MetaCyc_GHT7_2233_MONOMER

8. R09281 (MNXR9987_i), EC 1.1.1.-, 1.1.1.19, 1.1.1.n11, 1.2.1.-
   H(+) + 4-oxobutanoate + NADPH <-> NADP(+) + 4-hydroxybutyrate  (intracellular)
   Genes: MetaCyc_GHT7_267_MONOMER

9. acetyl-CoA:acetoacetyl-CoA C-acetyltransferase (thioester-hydrolysing, carboxymethyl-forming) (MNXR2982_i), EC 2.3.3.10, 4.1.3.5
   H(+) + CoA + (3S)-3-hydroxy-3-methylglutaryl-CoA(5-) <-> acetoacetyl-CoA(4-) + H2O + acetyl-CoA(4-)  (intracellular)
   Genes: VDIS_RS09900

10. Acetyl-CoA:acetyl-CoA C-acetyltransferase (MNXR341_i), EC 2.3.1.16, 2.3.1.9
   CoA + acetoacetyl-CoA(4-) <-> 2 acetyl-CoA(4-)  (intracellular)
   Genes: VDIS_RS01255 or VDIS_RS02690 or VDIS_RS02695 or VDIS_RS08210 or VDIS_RS08720 or VDIS_RS09680 or VDIS_RS11065

11. pyruvate:ferredoxin 2-oxidoreductase (CoA-acetylating) (MNXR56605_i), EC 1.2.7.-, 1.2.7.1
   H(+) + CO(2) + reduced ferredoxin + acetyl-CoA(4-) <-> CoA + oxidized ferredoxin + pyruvate  (intracellular)
   Genes: VDIS_RS02540 or VDIS_RS02545 or VDIS_RS02550 or VDIS_RS03405 or VDIS_RS03410 or VDIS_RS03415 or VDIS_RS09525 or VDIS_RS09530 or VDIS_RS09535 or porB or VDIS_RS09775 or VDIS_RS09780 or VDIS_RS09785 or VDIS_RS09790 or VDIS_RS00315 or MetaCyc_GHT7_227_MONOMER or MetaCyc_GHT7_704_MONOMER or MetaCyc_GHT7_705_MONOMER or MetaCyc_GHT7_1078_MONOMER or MetaCyc_GHT7_1478_MONOMER or MetaCyc_GHT7_1618_MONOMER or MetaCyc_GHT7_1972_MONOMER or MetaCyc_GHT7_2026_MONOMER or MetaCyc_GHT7_2027_MONOMER or MetaCyc_GHT7_2322_MONOMER or MetaCyc_GHT7_1971_MONOMER

12. pyruvate:pyruvate acetaldehydetransferase (decarboxylating) (MNXR392_i), EC 2.2.1.6, 4.1.3.18
   H(+) + 2 pyruvate <-> CO(2) + 2-acetyllactate  (intracellular)
   Genes: ilvB or VDIS_RS03370 or MetaCyc_GHT7_698_MONOMER

13. 4-aminobutyrate transaminase (pyruvate dependent) (MNXR22781_i), EC 2.6.1.-, 2.6.1.96
   4-oxobutanoate + L-alanine zwitterion <-> 4-aminobutanoate + pyruvate  (intracellular)
   Genes: VDIS_RS06455

14. 4-aminobutanoate:2-oxoglutarate aminotransferase (MNXR30569_i), EC 2.6.1.19
   4-oxobutanoate + L-glutamate <-> 4-aminobutanoate + 2-oxoglutarate  (intracellular)
   Genes: VDIS_RS06455

15. Acetyl-CoA:formate C-acetyltransferase (MNXR4175_i), EC 1.97.1.4, 2.3.1.54
   CoA + pyruvate <-> acetyl-CoA(4-) + formate  (intracellular)
   Genes: VDIS_RS00315 or VDIS_RS02540 or VDIS_RS02545 or VDIS_RS02550 or VDIS_RS03405 or VDIS_RS03410 or VDIS_RS03415 or VDIS_RS09525 or VDIS_RS09530 or VDIS_RS09535 or porB or VDIS_RS09775 or VDIS_RS09780 or VDIS_RS09785 or VDIS_RS09790

16. Acetoacetate:CoA ligase (AMP-forming) (MNXR302_i), EC 6.2.1.16
   diphosphate(3-) + acetoacetyl-CoA(4-) + AMP <-> CoA + acetoacetate + ATP  (intracellular)
   Genes: VDIS_RS11895

17. Succinate:ubiquinone oxidoreductase (MNXR35686_i), EC 1.3.5.1
   succinate(2-) + Ubiquinone <-> Ubiquinol + fumarate(2-)  (intracellular)
   Genes: VDIS_RS01480 or VDIS_RS01485 or VDIS_RS08940

18. Maleate cis-trans-isomerase (MNXR3385_i), EC 5.2.1.1
   fumarate(2-) <-> maleate(2-)  (intracellular)
   Genes: VDIS_RS02710

19. Vinylacetyl-CoA delta3-delta2-isomerase (MNXR6253_i), EC 5.3.3.3
   crotonoyl-CoA(4-) <-> vinylacetyl-CoA(4-)  (intracellular)
   Genes: MetaCyc_GHT7_2256_MONOMER

20. 4-hydroxybutanoyl-CoA hydro-lyase (MNXR9004_i), EC 4.2.1.120
   H2O + vinylacetyl-CoA(4-) <-> 4-hydroxybutyryl-CoA(4-)  (intracellular)
   Genes: MetaCyc_GHT7_2256_MONOMER

21. (3R)-3-Hydroxybutanoyl-CoA hydro-lyase (MNXR154_i), EC 1.1.1.36, 4.2.1.55
   H2O + crotonoyl-CoA(4-) <-> (R)-3-hydroxybutanoyl-CoA(4-)  (intracellular)